AGORA2 Bacteroides ovatus ERR1203959: Fructose and mannose metabolism
Organism: Bacteroides ovatus ERR1203959
21 reactions and 26 genes.

1. D-Fructose 1-Phosphate D-Glyceraldehyde-3-Phosphate-Lyase (FBA2), EC 4.1.2.13
   D-Fructose 1-phosphate ⇌ Dihydroxyacetone phosphate + D-Glyceraldehyde  (cytosol)
   Genes: ERR1203959.contigs.RAST.CDS.240

2. L-fuculose 1-phosphate aldolase (FCLPA), EC 4.1.2.17
   L-Fuculose 1-phosphate ⇌ Dihydroxyacetone phosphate + (S)-lactaldehyde  (cytosol)
   Genes: ERR1203959.contigs.RAST.CDS.3393

3. Rhamnulose-1-phosphate aldolase (RMPA), EC 4.1.2.19
   L-Rhamnulose 1-phosphate ⇌ Dihydroxyacetone phosphate + (S)-lactaldehyde  (cytosol)
   Genes: ERR1203959.contigs.RAST.CDS.2983

4. L-fucose isomerase (FCI), EC 5.3.1.25
   L-fucose ⇌ L-fuculose  (cytosol)
   Genes: ERR1203959.contigs.RAST.CDS.3394

5. L-fuculokinase (FCLK), EC 2.7.1.51
   ATP + L-fuculose → ADP + L-Fuculose 1-phosphate + H+  (cytosol)
   Genes: ERR1203959.contigs.RAST.CDS.3392

6. Hexokinase (D-Mannose:ATP) (HEX4), EC 2.7.1.1, 2.7.1.7
   ATP + D-Mannose → ADP + H+ + D-Mannose 6-phosphate  (cytosol)

7. Mannose-6-Phosphate Isomerase (MAN6PI), EC 5.3.1.8
   D-Mannose 6-phosphate ⇌ D-Fructose 6-phosphate  (cytosol)
   Genes: ERR1203959.contigs.RAST.CDS.2931 or ERR1203959.contigs.RAST.CDS.671

8. Phosphomannomutase (PMANM), EC 5.4.2.8
   D-Mannose 1-phosphate ⇌ D-Mannose 6-phosphate  (cytosol)
   Genes: ERR1203959.contigs.RAST.CDS.5033

9. Mannose-1-Phosphate Guanylyltransferase (GDP) (MAN1PT2), EC 2.7.7.22
   GDP + H+ + D-Mannose 1-phosphate → GDP-alpha-D-mannose(2-) + phosphate  (cytosol)
   Genes: ERR1203959.contigs.RAST.CDS.3487 or ERR1203959.contigs.RAST.CDS.3724

10. GDP-D-Mannose Dehydratase (GMAND), EC 4.2.1.47
   GDP-alpha-D-mannose(2-) → GDP-4-dehydro-6-deoxy-alpha-D-mannose(2-) + H2O  (cytosol)
   Genes: ERR1203959.contigs.RAST.CDS.2351

11. GDP-L-Fucose Synthase (GFUCS), EC 1.1.1.271
   GDP-4-dehydro-6-deoxy-alpha-D-mannose(2-) + H+ + NADPH → GDP-L-fucose(2-) + NADP+  (cytosol)
   Genes: ERR1203959.contigs.RAST.CDS.2350

12. Alpha-galactosidase (EC 3.2.1.22) (MANA4)
   H2O + mannotriose (beta-1,4) ⇌ D-Galactose + Melibiose  (cytosol)
   Genes: ERR1203959.contigs.RAST.CDS.3620 or ERR1203959.contigs.RAST.CDS.3996 or ERR1203959.contigs.RAST.CDS.2733 or ERR1203959.contigs.RAST.CDS.1342 or ERR1203959.contigs.RAST.CDS.1124

13. D-mannitol dehydrogenase (MANAD_D), EC 1.1.1.67, 1.1.1.11
   D-Mannitol + NAD+ ⇌ D-Fructose + H+ + NADH  (cytosol)
   Genes: ERR1203959.contigs.RAST.CDS.804

14. Hexokinase (D-Fructose:ATP) (HEX7), EC 2.7.1.1, 2.7.1.4
   ATP + D-Fructose → ADP + D-Fructose 6-phosphate + H+  (cytosol)
   Genes: ERR1203959.contigs.RAST.CDS.801 or ERR1203959.contigs.RAST.CDS.1916 or ERR1203959.contigs.RAST.CDS.4403

15. D-psicose 3-epimerase (PSICSE)
   D-Psicose ⇌ D-Fructose  (cytosol)

16. xylose isomerase (XYLI2), EC 5.3.1.5
   D-glucose ⇌ D-Fructose  (cytosol)
   Genes: ERR1203959.contigs.RAST.CDS.1075

17. Mannuronate reductase (MANNURRx)
   D-Mannonate + NAD+ ⇌ H+ + D-Mannuronic acid + NADH  (cytosol)

18. Mannuronate reductase (MANNURRy)
   D-Mannonate + NADP+ ⇌ H+ + D-Mannuronic acid + NADPH  (cytosol)

19. L-rhamnose isomerase (RMI), EC 5.3.1.14
   L-Rhamnose ⇌ L-Rhamnulose  (cytosol)
   Genes: ERR1203959.contigs.RAST.CDS.2981

20. rhamnulokinase (RMK), EC 2.7.1.5
   ATP + L-Rhamnulose → ADP + H+ + L-Rhamnulose 1-phosphate  (cytosol)
   Genes: ERR1203959.contigs.RAST.CDS.2980

21. D-Sorbitol Dehydrogenase (D-Fructose Producing) (SBTD_D2), EC 1.1.1.14, 1.1.1.15
   NAD+ + D-glucitol → D-Fructose + H+ + NADH  (cytosol)
   Genes: ERR1203959.contigs.RAST.CDS.824 or ERR1203959.contigs.RAST.CDS.3153

Genes: ERR1203959.contigs.RAST.CDS.240, ERR1203959.contigs.RAST.CDS.3394, ERR1203959.contigs.RAST.CDS.3392, ERR1203959.contigs.RAST.CDS.3393, ERR1203959.contigs.RAST.CDS.2350, ERR1203959.contigs.RAST.CDS.2351, ERR1203959.contigs.RAST.CDS.801, ERR1203959.contigs.RAST.CDS.1916, ERR1203959.contigs.RAST.CDS.4403, ERR1203959.contigs.RAST.CDS.3487, ERR1203959.contigs.RAST.CDS.3724, ERR1203959.contigs.RAST.CDS.2931, ERR1203959.contigs.RAST.CDS.671, ERR1203959.contigs.RAST.CDS.3620, ERR1203959.contigs.RAST.CDS.3996, ERR1203959.contigs.RAST.CDS.2733, ERR1203959.contigs.RAST.CDS.1342, ERR1203959.contigs.RAST.CDS.1124, ERR1203959.contigs.RAST.CDS.804, ERR1203959.contigs.RAST.CDS.5033, ERR1203959.contigs.RAST.CDS.2981, ERR1203959.contigs.RAST.CDS.2980, ERR1203959.contigs.RAST.CDS.2983, ERR1203959.contigs.RAST.CDS.824, ERR1203959.contigs.RAST.CDS.3153, ERR1203959.contigs.RAST.CDS.1075